Organism: Ananas comosus
Source: PlantRegMap
Method: promoter scan with the factor's binding motif, no further support

Genes with the motif in their promoter (401):
Aco031710, Aco002850, Aco012570, Aco029588, Aco026375, Aco017944, Aco005544, Aco025957, Aco012929, Aco017796, Aco014422, Aco024495, Aco013249, Aco030623, Aco009366, Aco008823, Aco005412, Aco024776, Aco001260, Aco000061, Aco025261, Aco024171, Aco006223, Aco019388, Aco000604,
Aco003686, Aco018793, Aco012922, Aco027262, Aco024081, Aco017900, Aco010491, Aco017554, Aco001787, Aco014331, Aco017490, Aco004817, Aco000514, Aco013563, Aco025367, Aco011230, Aco006950, Aco016342, Aco019253, Aco011228, Aco027586, Aco025829, Aco031808, Aco009572, Aco006953,
Aco023478, Aco026673, Aco014296, Aco004412, Aco019965, Aco014570, Aco003023, Aco007516, Aco004207, Aco022707, Aco012627, Aco022253, Aco002004, Aco016731, Aco018487, Aco023306, Aco014464, Aco030626, Aco031014, Aco030271, Aco027077, Aco011387, Aco012935, Aco004397, Aco020694,
Aco016677, Aco015365, Aco014093, Aco013238, Aco031183, Aco031657, Aco014612, Aco015555, Aco031242, Aco002245, Aco026939, Aco010882, Aco008342, Aco006277, Aco020384, Aco021070, Aco013343, Aco013137, Aco024220, Aco009605, Aco001478, Aco016989, Aco031793, Aco023961, Aco007453,
Aco005937, Aco011949, Aco023429, Aco007115, Aco010320, Aco007651, Aco018810, Aco008406, Aco001364, Aco006790, Aco009918, Aco011148, Aco027709, Aco003963, Aco005822, Aco023901, Aco014925, Aco026298, Aco012877, Aco016260, Aco021744, Aco031110, Aco017655, Aco017737, Aco023645,
Aco004081, Aco027184, Aco016119, Aco001068, Aco005343, Aco019515, Aco013445, Aco008290, Aco008135, Aco025772, Aco026380, Aco023401, Aco012936, Aco012172, Aco023813, Aco001702, Aco004959, Aco022907, Aco017416, Aco018001, Aco002273, Aco016732, Aco029764, Aco007675, Aco013863,
Aco008629, Aco008647, Aco001142, Aco013742, Aco027730, Aco011208, Aco028314, Aco017208, Aco002143, Aco008341, Aco007650, Aco012679, Aco008142, Aco012234, Aco020143, Aco025571, Aco006846, Aco028010, Aco024535, Aco001729, Aco018905, Aco008171, Aco017268, Aco028392, Aco024488,
Aco017575, Aco024754, Aco028722, Aco002735, Aco000050, Aco022813, Aco014590, Aco021085, Aco003961, Aco004267, Aco025466, Aco008977, Aco016476, Aco030209, Aco004615, Aco010511, Aco002316, Aco023706, Aco023273, Aco027974, Aco001351, Aco011687, Aco003415, Aco011049, Aco000042,
Aco028764, Aco023127, Aco016455, Aco021025, Aco015653, Aco015852, Aco010386, Aco014784, Aco022804, Aco003029, Aco008916, Aco018518, Aco028070, Aco015638, Aco006684, Aco018937, Aco010840, Aco025646, Aco003054, Aco026887, Aco005014, Aco006173, Aco025657, Aco004290, Aco009525,
Aco003213, Aco003478, Aco005478, Aco022957, Aco016294, Aco008469, Aco014774, Aco030586, Aco008111, Aco007154, Aco006569, Aco014817, Aco021068, Aco016255, Aco007664, Aco031477, Aco024333, Aco005557, Aco019791, Aco004345, Aco020932, Aco017035, Aco031219, Aco019970, Aco025511,
Aco004946, Aco004836, Aco007654, Aco027897, Aco003646, Aco018505, Aco006584, Aco006705, Aco013454, Aco006720, Aco025800, Aco020950, Aco008603, Aco021662, Aco010351, Aco024280, Aco000634, Aco023745, Aco010504, Aco023760, Aco003780, Aco018989, Aco002517, Aco022786, Aco011523,
Aco000861, Aco015523, Aco011625, Aco025934, Aco030865, Aco030527, Aco023114, Aco027521, Aco005078, Aco007753, Aco022404, Aco012419, Aco005378, Aco016338, Aco030259, Aco013102, Aco000546, Aco021274, Aco027816, Aco000071, Aco017555, Aco008936, Aco002778, Aco021059, Aco016631,
Aco001440, Aco015074, Aco017512, Aco022821, Aco020653, Aco017450, Aco005146, Aco003537, Aco011688, Aco001730, Aco019340, Aco020800, Aco014932, Aco006824, Aco023397, Aco006092, Aco016676, Aco003628, Aco011571, Aco018892, Aco012484, Aco008505, Aco013638, Aco011735, Aco024203,
Aco024384, Aco028030, Aco026333, Aco014762, Aco014797, Aco006665, Aco020628, Aco007758, Aco006988, Aco007223, Aco003471, Aco020722, Aco003502, Aco017405, Aco008667, Aco001632, Aco001224, Aco029538, Aco027973, Aco017843, Aco021853, Aco002420, Aco028263, Aco021809, Aco022147,
Aco003553, Aco014426, Aco020505, Aco022964, Aco012134, Aco025530, Aco006251, Aco003416, Aco031423, Aco028280, Aco025359, Aco017583, Aco009410, Aco000635, Aco016044, Aco014757, Aco015133, Aco018464, Aco020532, Aco025420, Aco012954, Aco016594, Aco007929, Aco023392, Aco020207,
Aco012088, Aco019213, Aco026773, Aco028533, Aco022265, Aco010295, Aco006610, Aco022579, Aco014985, Aco011530, Aco009633, Aco025555, Aco004954, Aco003082, Aco009316, Aco022036, Aco007034, Aco025559, Aco017198, Aco008834, Aco019146, Aco011165, Aco027692, Aco009079, Aco008868,
Aco014418

Regulon: Aco004459 targets
